Chlorella Ohadii GEM (fayazsoleymani/c_ohadii_GEM): protein ubiquitination
Organism: Chlorella ohadii
9 reactions and 30 genes.
The model file names no subsystems; reactions are grouped by the subsystem or pathway that their identifiers have in BiGG, VMH, KEGG or MetaCyc, so a group may be only a fragment of its pathway.

1. HECT-type E3 ubiquitin transferase (RXN-15559), EC 2.3.2.26
   HECT-Ubiquitin-carrier-protein-E3-L-cys + S-ubiquitinyl-UCP-E2-L-cysteine => S-ubiquitinyl-HECT-E3-UCP-L-cysteine + Ubiquitin-carrier-protein-E2-L-cysteine  (cytoplasm)
   Genes: KAI7836847.1 or KAI7839096.1 or KAI7840922.1 or KAI7840923.1 or KAI7841324.1 or KAI7843572.1 or KAI7844975.1 or KAI7846263.1

2. HECT-type E3 ubiquitin transferase (RXN-15560), EC 2.3.2.26
   Protein-L-lysine + S-ubiquitinyl-HECT-E3-UCP-L-cysteine => HECT-Ubiquitin-carrier-protein-E3-L-cys + PROTEIN-N-UBIQUITYL-LYSINE + H+  (cytoplasm)
   Genes: KAI7836847.1 or KAI7839096.1 or KAI7840922.1 or KAI7840923.1 or KAI7841324.1 or KAI7843572.1 or KAI7844975.1 or KAI7846263.1

3. S-ubiquitinyl-[E1 ubiquitin-activating enyzyme]-L-cysteine:[E2 ubiquitin-conjugating enzyme] ubiquitinyl transferase;ubiquitin-conjugating enzyme E2 (RXN-15556), EC 2.3.2.23
   S-ubiquitinyl-UAP-E1-L-cysteine + Ubiquitin-carrier-protein-E2-L-cysteine => S-ubiquitinyl-UCP-E2-L-cysteine + Ubiquitin-activating-protein-E1-L-cys  (cytoplasm)
   Genes: KAI7843636.1 or KAI7846350.1 or KAI7844741.1 or KAI7837081.1 or KAI7840219.1 or KAI7843635.1 or KAI7835969.1 or KAI7838743.1 or KAI7840053.1 or KAI7844103.1 or KAI7844943.1

4. RING-type E3 ubiquitin transferase (RXN-15561), EC 2.3.2.27
   Protein-L-lysine + S-ubiquitinyl-UCP-E2-L-cysteine => PROTEIN-N-UBIQUITYL-LYSINE + Ubiquitin-carrier-protein-E2-L-cysteine + H+  (cytoplasm)
   Genes: KAI7840126.1 or KAI7840750.1 or KAI7840986.1 or KAI7846293.1

5. ubiquitin-activating enzyme;ubiquitin:[E1 ubiquitin-activating enzyme] ligase;NEDD8-activating enzyme E1 catalytic subunit (UBIQUITIN--PROTEIN-LIGASE-RXN), EC 6.2.1.45
   Ubiquitin-C-Terminal-Glycine + Ubiquitin-activating-protein-E1-L-cys + ATP => AMP + diphosphate + S-ubiquitinyl-UAP-E1-L-cysteine  (cytoplasm)
   Genes: KAI7836785.1 or KAI7835774.1 or KAI7841014.1

6. ubiquitin-conjugating enzyme E2 (E3-independent) (RXN-16314), EC 2.3.2.24
   E3-independent-Ubiquitin-E2-L-cysteine + S-ubiquitinyl-UAP-E1-L-cysteine => S-ubiquitinyl-E3-independent-E2-Cys + Ubiquitin-activating-protein-E1-L-cys  (cytoplasm)
   Genes: KAI7837746.1 and KAI7840378.1 and KAI7841707.1

7. ubiquitin-conjugating enzyme E2 (E3-independent) (RXN-16313), EC 2.3.2.24
   Protein-L-lysine + S-ubiquitinyl-E3-independent-E2-Cys => E3-independent-Ubiquitin-E2-L-cysteine + PROTEIN-N-UBIQUITYL-LYSINE + H+  (cytoplasm)
   Genes: KAI7837746.1 and KAI7840378.1 and KAI7841707.1

8. N-terminal E2 ubiquitin-conjugating enzyme (RXN-15563)
   N-terminal-specific-UCP-E2-L-cysteine + S-ubiquitinyl-UAP-E1-L-cysteine => S-ubi-N-term-specific-UCP-E2-L-cysteine + Ubiquitin-activating-protein-E1-L-cys  (cytoplasm)
   Genes: KAI7837659.1

9. N-terminal E2 ubiquitin-conjugating enzyme (RXN-15564)
   N-terminal-Amino-Acids + S-ubi-N-term-specific-UCP-E2-L-cysteine => N-terminal-specific-UCP-E2-L-cysteine + N-terminal-ubiquitinyl-proteins + H+  (cytoplasm)
   Genes: KAI7837659.1

Genes: KAI7836847.1, KAI7839096.1, KAI7840922.1, KAI7840923.1, KAI7841324.1, KAI7843572.1, KAI7844975.1, KAI7846263.1, KAI7837746.1, KAI7840378.1, KAI7841707.1, KAI7840126.1, KAI7840750.1, KAI7840986.1, KAI7846293.1, KAI7843636.1, KAI7846350.1, KAI7844741.1, KAI7837081.1, KAI7840219.1, KAI7843635.1, KAI7835969.1, KAI7838743.1, KAI7840053.1, KAI7844103.1, KAI7844943.1, KAI7836785.1, KAI7835774.1, KAI7841014.1, KAI7837659.1